Regulon: Manes.02G089000 targets
Species: Manihot esculenta
Database: PlantRegMap
Method: promoter scan with the factor's binding motif, no further support

Genes with the motif in their promoter (823):
Manes.01G008900, Manes.01G009100, Manes.01G013400, Manes.01G017200, Manes.01G018300, Manes.01G020800, Manes.01G021300, Manes.01G023900, Manes.01G027300, Manes.01G028600, Manes.01G031600, Manes.01G034400, Manes.01G036600, Manes.01G036700, Manes.01G040800, Manes.01G048000, Manes.01G055600, Manes.01G059500, Manes.01G059700, Manes.01G061800, Manes.01G065100, Manes.01G066100, Manes.01G068000, Manes.01G069400, Manes.01G069500,
Manes.01G071100, Manes.01G071400, Manes.01G075000, Manes.01G083700, Manes.01G095600, Manes.01G099300, Manes.01G099600, Manes.01G105900, Manes.01G107000, Manes.01G109100, Manes.01G112200, Manes.01G112500, Manes.01G113200, Manes.01G122600, Manes.01G123000, Manes.01G125800, Manes.01G127300, Manes.01G128100, Manes.01G129000, Manes.01G134400, Manes.01G136400, Manes.01G138600, Manes.01G140900, Manes.01G152100, Manes.01G154100,
Manes.01G159100, Manes.01G159800, Manes.01G164000, Manes.01G164100, Manes.01G164300, Manes.01G171400, Manes.01G171600, Manes.01G185200, Manes.01G185600, Manes.01G200900, Manes.01G201000, Manes.01G204000, Manes.01G210100, Manes.01G210600, Manes.01G216200, Manes.01G216900, Manes.01G217500, Manes.01G219000, Manes.01G219300, Manes.01G219800, Manes.01G224200, Manes.01G229300, Manes.01G231600, Manes.01G232100, Manes.01G237300,
Manes.01G240700, Manes.01G241400, Manes.01G243800, Manes.01G247100, Manes.01G252600, Manes.01G253000, Manes.01G253600, Manes.01G254000, Manes.01G254400, Manes.01G260900, Manes.01G264600, Manes.01G267300, Manes.01G273800, Manes.02G004900, Manes.02G006000, Manes.02G006100, Manes.02G009100, Manes.02G011000, Manes.02G029900, Manes.02G031700, Manes.02G036100, Manes.02G041400, Manes.02G044900, Manes.02G051000, Manes.02G054400,
Manes.02G061300, Manes.02G061400, Manes.02G065500, Manes.02G073800, Manes.02G073900, Manes.02G075300, Manes.02G075900, Manes.02G076000, Manes.02G076600, Manes.02G081900, Manes.02G085600, Manes.02G087100, Manes.02G087800, Manes.02G090100, Manes.02G090200, Manes.02G091000, Manes.02G091300, Manes.02G096500, Manes.02G100600, Manes.02G105000, Manes.02G106600, Manes.02G108300, Manes.02G108500, Manes.02G108700, Manes.02G113700,
Manes.02G120200, Manes.02G124700, Manes.02G133000, Manes.02G139200, Manes.02G141500, Manes.02G142900, Manes.02G145700, Manes.02G151100, Manes.02G154600, Manes.02G155900, Manes.02G159800, Manes.02G161800, Manes.02G164500, Manes.02G165700, Manes.02G168900, Manes.02G169500, Manes.02G172400, Manes.02G173600, Manes.02G189500, Manes.02G189600, Manes.02G190300, Manes.02G191400, Manes.02G193000, Manes.02G193100, Manes.02G199800,
Manes.02G209500, Manes.02G216700, Manes.02G226100, Manes.03G007000, Manes.03G007500, Manes.03G009300, Manes.03G012700, Manes.03G013100, Manes.03G015000, Manes.03G015700, Manes.03G018100, Manes.03G018800, Manes.03G023200, Manes.03G028400, Manes.03G029600, Manes.03G030700, Manes.03G037400, Manes.03G042200, Manes.03G043500, Manes.03G043600, Manes.03G047000, Manes.03G047700, Manes.03G050400, Manes.03G053400, Manes.03G055100,
Manes.03G059600, Manes.03G061800, Manes.03G071900, Manes.03G072500, Manes.03G073600, Manes.03G077700, Manes.03G079500, Manes.03G082100, Manes.03G095700, Manes.03G098900, Manes.03G105800, Manes.03G108300, Manes.03G109100, Manes.03G110500, Manes.03G110900, Manes.03G115700, Manes.03G116000, Manes.03G116100, Manes.03G129200, Manes.03G131800, Manes.03G135600, Manes.03G135700, Manes.03G141800, Manes.03G146500, Manes.03G157700,
Manes.03G158000, Manes.03G171400, Manes.03G198700, Manes.03G200800, Manes.03G205200, Manes.03G211900, Manes.04G004900, Manes.04G005600, Manes.04G008900, Manes.04G020900, Manes.04G021500, Manes.04G028900, Manes.04G031100, Manes.04G033100, Manes.04G035800, Manes.04G038200, Manes.04G039700, Manes.04G042800, Manes.04G044700, Manes.04G045800, Manes.04G057300, Manes.04G060300, Manes.04G064700, Manes.04G065200, Manes.04G068100,
Manes.04G069500, Manes.04G074800, Manes.04G077300, Manes.04G085400, Manes.04G088800, Manes.04G095800, Manes.04G095900, Manes.04G100500, Manes.04G104800, Manes.04G105900, Manes.04G106800, Manes.04G107000, Manes.04G108700, Manes.04G109800, Manes.04G109900, Manes.04G114500, Manes.04G118900, Manes.04G122600, Manes.04G131700, Manes.04G131900, Manes.04G135800, Manes.04G138700, Manes.04G140600, Manes.04G142000, Manes.04G142500,
Manes.04G149100, Manes.04G157000, Manes.04G157300, Manes.04G158900, Manes.04G160300, Manes.04G162700, Manes.05G002200, Manes.05G003100, Manes.05G005100, Manes.05G009700, Manes.05G011700, Manes.05G020800, Manes.05G023100, Manes.05G025400, Manes.05G025500, Manes.05G025600, Manes.05G029500, Manes.05G030100, Manes.05G038300, Manes.05G038500, Manes.05G039800, Manes.05G040600, Manes.05G046000, Manes.05G055300, Manes.05G057500,
Manes.05G057800, Manes.05G059000, Manes.05G060100, Manes.05G060700, Manes.05G062100, Manes.05G063900, Manes.05G066300, Manes.05G068400, Manes.05G071100, Manes.05G071500, Manes.05G072700, Manes.05G074200, Manes.05G078600, Manes.05G096600, Manes.05G108300, Manes.05G110300, Manes.05G117500, Manes.05G130000, Manes.05G131100, Manes.05G138900, Manes.05G140700, Manes.05G145600, Manes.05G148100, Manes.05G148500, Manes.05G151400,
Manes.05G154900, Manes.05G157900, Manes.05G165400, Manes.05G169100, Manes.05G170000, Manes.05G178600, Manes.05G180200, Manes.05G182000, Manes.05G183100, Manes.05G186300, Manes.05G196200, Manes.05G197800, Manes.05G200700, Manes.05G203500, Manes.06G003600, Manes.06G004400, Manes.06G014900, Manes.06G019000, Manes.06G019200, Manes.06G030500, Manes.06G043800, Manes.06G046300, Manes.06G061500, Manes.06G062800, Manes.06G063200,
Manes.06G064400, Manes.06G064700, Manes.06G068100, Manes.06G083900, Manes.06G089700, Manes.06G104100, Manes.06G112900, Manes.06G116500, Manes.06G117300, Manes.06G124100, Manes.06G131400, Manes.06G143200, Manes.06G148700, Manes.06G150200, Manes.06G151500, Manes.06G161300, Manes.06G166500, Manes.06G166600, Manes.06G168600, Manes.06G179200, Manes.07G000100, Manes.07G003900, Manes.07G008100, Manes.07G012400, Manes.07G025900,
Manes.07G028700, Manes.07G029100, Manes.07G031500, Manes.07G038300, Manes.07G056100, Manes.07G057100, Manes.07G065100, Manes.07G066200, Manes.07G071200, Manes.07G073300, Manes.07G074500, Manes.07G074600, Manes.07G101500, Manes.07G108300, Manes.07G110200, Manes.07G111300, Manes.07G118300, Manes.07G121700, Manes.07G127200, Manes.07G143600, Manes.08G000500, Manes.08G003300, Manes.08G003700, Manes.08G009800, Manes.08G010700,
Manes.08G012000, Manes.08G012500, Manes.08G012800, Manes.08G013300, Manes.08G018800, Manes.08G019700, Manes.08G020100, Manes.08G020500, Manes.08G020600, Manes.08G021400, Manes.08G022600, Manes.08G024400, Manes.08G030800, Manes.08G032200, Manes.08G036300, Manes.08G042900, Manes.08G044900, Manes.08G052100, Manes.08G052400, Manes.08G053100, Manes.08G056800, Manes.08G059900, Manes.08G060400, Manes.08G060800, Manes.08G075400,
Manes.08G075800, Manes.08G075900, Manes.08G086000, Manes.08G094500, Manes.08G094600, Manes.08G097300, Manes.08G097400, Manes.08G098800, Manes.08G101000, Manes.08G102200, Manes.08G105000, Manes.08G107800, Manes.08G112300, Manes.08G123700, Manes.08G124500, Manes.08G126800, Manes.08G145900, Manes.08G155800, Manes.08G160800, Manes.08G164100, Manes.08G166700, Manes.08G168000, Manes.08G168200, Manes.08G172500, Manes.09G001800,
Manes.09G007500, Manes.09G017800, Manes.09G018000, Manes.09G026600, Manes.09G039000, Manes.09G044400, Manes.09G044900, Manes.09G045000, Manes.09G046800, Manes.09G047600, Manes.09G051700, Manes.09G053000, Manes.09G061100, Manes.09G064400, Manes.09G077800, Manes.09G084500, Manes.09G086400, Manes.09G090400, Manes.09G090900, Manes.09G096700, Manes.09G105600, Manes.09G107300, Manes.09G113500, Manes.09G116100, Manes.09G116600,
Manes.09G118800, Manes.09G120300, Manes.09G122900, Manes.09G123000, Manes.09G142500, Manes.09G145600, Manes.09G152500, Manes.09G164200, Manes.09G164600, Manes.09G164700, Manes.09G168600, Manes.09G170100, Manes.09G170200, Manes.09G173300, Manes.09G176400, Manes.09G180600, Manes.09G184300, Manes.09G186200, Manes.09G188400, Manes.09G188500, Manes.09G188800, Manes.10G005400, Manes.10G012500, Manes.10G022600, Manes.10G025800,
Manes.10G025900, Manes.10G028500, Manes.10G036100, Manes.10G050100, Manes.10G050500, Manes.10G053900, Manes.10G059100, Manes.10G067100, Manes.10G067800, Manes.10G072000, Manes.10G072400, Manes.10G090700, Manes.10G093600, Manes.10G099000, Manes.10G099800, Manes.10G114500, Manes.10G122200, Manes.10G122300, Manes.10G127900, Manes.10G132600, Manes.10G135100, Manes.10G136100, Manes.10G143300, Manes.11G003200, Manes.11G003400,
Manes.11G006400, Manes.11G009500, Manes.11G015400, Manes.11G032100, Manes.11G035200, Manes.11G039000, Manes.11G051400, Manes.11G056500, Manes.11G060700, Manes.11G081300, Manes.11G084600, Manes.11G086300, Manes.11G086800, Manes.11G101200, Manes.11G101900, Manes.11G112400, Manes.11G113200, Manes.11G113300, Manes.11G119700, Manes.11G129400, Manes.11G131500, Manes.11G133200, Manes.11G133400, Manes.11G134100, Manes.11G142200,
Manes.11G144300, Manes.11G145500, Manes.11G155700, Manes.11G159900, Manes.11G163500, Manes.11G165600, Manes.12G003600, Manes.12G005500, Manes.12G009500, Manes.12G012600, Manes.12G014300, Manes.12G025300, Manes.12G034500, Manes.12G034600, Manes.12G035200, Manes.12G035300, Manes.12G040700, Manes.12G044400, Manes.12G048300, Manes.12G050000, Manes.12G056000, Manes.12G058900, Manes.12G069500, Manes.12G083700, Manes.12G088700,
Manes.12G103800, Manes.12G106000, Manes.12G113100, Manes.12G114900, Manes.12G126200, Manes.12G126300, Manes.12G127000, Manes.12G128100, Manes.12G134400, Manes.12G134900, Manes.12G140300, Manes.12G141600, Manes.12G151100, Manes.12G153600, Manes.12G154700, Manes.12G158200, Manes.12G158300, Manes.13G007000, Manes.13G010100, Manes.13G011200, Manes.13G016400, Manes.13G028000, Manes.13G031200, Manes.13G038700, Manes.13G039400,
Manes.13G041100, Manes.13G042000, Manes.13G052600, Manes.13G055800, Manes.13G058000, Manes.13G060400, Manes.13G063400, Manes.13G070800, Manes.13G070900, Manes.13G078400, Manes.13G081200, Manes.13G081500, Manes.13G085700, Manes.13G100700, Manes.13G110900, Manes.13G112500, Manes.13G116500, Manes.13G122900, Manes.13G125100, Manes.13G126700, Manes.13G127800, Manes.13G128600, Manes.13G132600, Manes.13G141300, Manes.13G143500,
Manes.13G146800, Manes.13G150400, Manes.13G155400, Manes.14G022500, Manes.14G023100, Manes.14G028600, Manes.14G031000, Manes.14G032900, Manes.14G033500, Manes.14G043800, Manes.14G045700, Manes.14G047500, Manes.14G063900, Manes.14G066700, Manes.14G071200, Manes.14G077400, Manes.14G079400, Manes.14G086700, Manes.14G089500, Manes.14G092600, Manes.14G106900, Manes.14G124400, Manes.14G127800, Manes.14G128400, Manes.14G130500,
Manes.14G132900, Manes.14G133700, Manes.14G161800, Manes.14G165500, Manes.14G167200, Manes.14G170400, Manes.14G172000, Manes.15G006700, Manes.15G009900, Manes.15G015200, Manes.15G015300, Manes.15G019100, Manes.15G024400, Manes.15G025500, Manes.15G025600, Manes.15G031500, Manes.15G032300, Manes.15G037000, Manes.15G038000, Manes.15G041100, Manes.15G044000, Manes.15G045400, Manes.15G052200, Manes.15G056900, Manes.15G059400,
Manes.15G061000, Manes.15G062200, Manes.15G063200, Manes.15G063600, Manes.15G069000, Manes.15G079200, Manes.15G079700, Manes.15G082500, Manes.15G085900, Manes.15G092300, Manes.15G092900, Manes.15G097600, Manes.15G097700, Manes.15G098200, Manes.15G099400, Manes.15G101000, Manes.15G104600, Manes.15G111700, Manes.15G112100, Manes.15G114200, Manes.15G118600, Manes.15G120000, Manes.15G133900, Manes.15G139500, Manes.15G146000,
Manes.15G148700, Manes.15G150800, Manes.15G165900, Manes.15G168900, Manes.15G172200, Manes.15G173400, Manes.15G176300, Manes.15G180400, Manes.15G181800, Manes.15G187600, Manes.15G190600, Manes.16G001700, Manes.16G002600, Manes.16G007600, Manes.16G014300, Manes.16G014500, Manes.16G014600, Manes.16G019800, Manes.16G033300, Manes.16G033500, Manes.16G034400, Manes.16G037500, Manes.16G039400, Manes.16G041000, Manes.16G045300,
Manes.16G046600, Manes.16G057500, Manes.16G058300, Manes.16G065100, Manes.16G080800, Manes.16G081400, Manes.16G084200, Manes.16G088300, Manes.16G092800, Manes.16G094200, Manes.16G100500, Manes.16G102900, Manes.16G106600, Manes.16G107800, Manes.16G111100, Manes.16G112700, Manes.16G112800, Manes.16G119000, Manes.16G120200, Manes.16G122900, Manes.16G136200, Manes.17G004100, Manes.17G006400, Manes.17G006500, Manes.17G007700,
Manes.17G012100, Manes.17G020300, Manes.17G025700, Manes.17G029700, Manes.17G034600, Manes.17G035300, Manes.17G035900, Manes.17G038700, Manes.17G042200, Manes.17G043400, Manes.17G049500, Manes.17G054300, Manes.17G054400, Manes.17G061900, Manes.17G066600, Manes.17G073100, Manes.17G073500, Manes.17G073800, Manes.17G080100, Manes.17G081400, Manes.17G083900, Manes.17G091200, Manes.17G092000, Manes.17G094600, Manes.17G098600,
Manes.17G113300, Manes.17G118800, Manes.17G122500, Manes.18G000700, Manes.18G001200, Manes.18G003200, Manes.18G006000, Manes.18G008900, Manes.18G009200, Manes.18G011100, Manes.18G011700, Manes.18G035300, Manes.18G035500, Manes.18G037700, Manes.18G040600, Manes.18G041000, Manes.18G046500, Manes.18G047900, Manes.18G049100, Manes.18G050900, Manes.18G053100, Manes.18G054000, Manes.18G069100, Manes.18G081900, Manes.18G082000,
Manes.18G082500, Manes.18G083600, Manes.18G083700, Manes.18G084400, Manes.18G086000, Manes.18G088200, Manes.18G093200, Manes.18G095900, Manes.18G100400, Manes.18G101100, Manes.18G105000, Manes.18G108100, Manes.18G117700, Manes.18G117800, Manes.18G120400, Manes.18G126400, Manes.18G126800, Manes.18G136600, Manes.18G139300, Manes.18G142500, Manes.18G143500, Manes.18G144800, Manes.S002100, Manes.S003300, Manes.S016700,
Manes.S027700, Manes.S029400, Manes.S038800, Manes.S042400, Manes.S051700, Manes.S052500, Manes.S058900, Manes.S061900, Manes.S062200, Manes.S062500, Manes.S069700, Manes.S072000, Manes.S072200, Manes.S076400, Manes.S077400, Manes.S077500, Manes.S085300, Manes.S086300, Manes.S091700, Manes.S092300, Manes.S094100, Manes.S095300, Manes.S100900
